Beta oxidation of branched-chain fatty acids (mitochondrial) in Physeter macrocephalus
Subsystem of 9755 (GEMsforTrophicLevels), a genome-scale metabolic model of Physeter macrocephalus. It holds 12 reactions and 9 genes.

reaction | equation | compartment | EC | gene rule | PMID
Medium-Chain Acyl Coenzyme A Dehydrogenase | 4(R),8-dimethyl-nonanoyl-CoA + FAD => 4(R),8-dimethyl-trans-2-nonenoyl-CoA + FADH2 | mitochondria | 1.3.8.7, 1.3.8.8 | ACADL or ACADM | 10407780, 9819701, 9469587
HMR_3523 | 4(R),8-dimethyl-trans-2-nonenoyl-CoA + H2O => 3(S)-hydroxy-4(R),8-dimethyl-nonanoyl-CoA | mitochondria | 4.2.1.17 | EHHADH and ECHS1 and HADHA | 10407780, 9819701, 9469587
HMR_3524 | 3(S)-hydroxy-4(R),8-dimethyl-nonanoyl-CoA + NAD+ => 3-oxo-4(R),8-dimethyl-nonanoyl-CoA + H+ + NADH | mitochondria | 1.1.1.35, 1.1.1.211 | HADH and HSD17B10 and HADHA | 10407780, 9819701, 9469587
HMR_3525 | 3-oxo-4(R),8-dimethyl-nonanoyl-CoA + CoA => 2(R),6-dimethyl-heptanoyl-CoA + acetyl-CoA | mitochondria | 2.3.1.16, 1.1.1.211 | HADHB and ACAA2 and HADHA | 10407780, 9819701, 9469587
HMR_3527 | 2(S),6-dimethyl-heptanoyl-CoA + FAD => 2,6-dimethyl-trans-2-heptenoyl-CoA + FADH2 | mitochondria | 1.3.8.7, 1.3.8.8 | ACADL or ACADM | 10407780, 9819701, 9469587
HMR_3528 | 2,6-dimethyl-trans-2-heptenoyl-CoA + H2O => 3(S)-hydroxy-2(S),6-dimethyl-heptanoyl-CoA | mitochondria | 4.2.1.17 | EHHADH and ECHS1 and HADHA | 9469587, 10407780, 9819701
HMR_3529 | 3(S)-hydroxy-2(S),6-dimethyl-heptanoyl-CoA + NAD+ => 3-oxo-(2S)-methylisocapryloyl-CoA + H+ + NADH | mitochondria | 1.1.1.35, 1.1.1.211 | HADH and HSD17B10 and HADHA | 10407780, 9819701, 9469587
HMR_3530 | 3-oxo-(2S)-methylisocapryloyl-CoA + CoA => 4-methyl-pentanoyl-CoA + propanoyl-CoA | mitochondria | 2.3.1.16, 1.1.1.211 | HADHB and ACAA2 and HADHA | 10407780, 9819701, 9469587
HMR_3531 | 4-methyl-pentanoyl-CoA + FAD => 4-methyl-trans-2-pentenoyl-CoA + FADH2 | mitochondria | 1.3.8.7, 1.3.8.8 | ACADL or ACADM | 9469587, 9819701, 10407780
HMR_3532 | 4-methyl-trans-2-pentenoyl-CoA + H2O => 3(S)-hydroxy-4-methyl-pentanoyl-CoA | mitochondria | 4.2.1.17 | EHHADH and ECHS1 and HADHA | 10407780, 9819701, 9469587
HMR_3533 | 3(S)-hydroxy-4-methyl-pentanoyl-CoA + NAD+ => 3-oxo-4-methyl-pentanoyl-CoA + H+ + NADH | mitochondria | 1.1.1.35, 1.1.1.211 | HADH and HSD17B10 and HADHA | 10407780, 9819701, 9469587
HMR_3534 | 3-oxo-4-methyl-pentanoyl-CoA + CoA => acetyl-CoA + isobutyryl-CoA | mitochondria | 2.3.1.16, 1.1.1.211 | HADHB and ACAA2 and HADHA | 10407780, 9819701, 9469587

Genes: ACADL, ACADM, EHHADH, ECHS1, HADHA, HADH, HSD17B10, HADHB, ACAA2